External stimuli response > temperature > sensing and signalling > temperature sensor protein (CNGC2)
Capsicum annuum, MapMan bin assignment (PLAZA 5.0)

Identifier: 26.4.1.1
Parent bin: External stimuli response > temperature > sensing and signalling

Genes assigned to this bin (1):
- CAN.G206.196
